Organism: Malus domestica
Source: MdomesticaCyc enzyme list, placed on PMN pathways by enzyme name (computationally predicted pathway/genome database)

Reactions in order:
1. L-tyrosine + 2-oxoglutarate <=> 3-(4-hydroxyphenyl)pyruvate + L-glutamate (EC 2.6.1.1, 2.6.1.57, 2.6.1.5, 2.6.1.27)
   enzyme: tyrosine aminotransferase, encoded by MD01G1186400, MD01G1186700, MD01G1186900, MD03G1234800, MD09G1216600, MD13G1097300, MD16G1098400, MD17G1198700, MD17G1234900, MD17G1235000
   enzyme: aromatic-amino-acid transaminase, encoded by MD10G1256800, MD10G1256900
2. geranyl diphosphate + 7 3-methylbut-3-en-1-yl diphosphate => all-trans-nonaprenyl diphosphate + 7 diphosphate (EC 2.5.1.84)
   enzyme: solanesyl diphosphate synthase, encoded by MD03G1252200, MD11G1273800
3. 3-(4-hydroxyphenyl)pyruvate + dioxygen => CO2 + homogentisate (EC 1.13.11.27)
   enzyme: 4-hydroxyphenylpyruvate dioxygenase, encoded by MD05G1024100, MD05G1024200, MD09G1148400, MD13G1156600, MD17G1134800
4. all-trans-nonaprenyl diphosphate + homogentisate + H+ => 2-methyl-6-all-trans-nonaprenyl-1,4-benzoquinol + CO2 + diphosphate (EC 2.5.1.117)
   enzyme: homogentisate solanyltransferase, encoded by MD02G1263700, MD07G1054500, MD12G1050300, MD14G1048800
5. S-adenosyl-L-methionine + 2-methyl-6-all-trans-nonaprenyl-1,4-benzoquinol => plastoquinol-9 + S-adenosyl-L-homocysteine + H+ (EC 2.1.1.295)
   enzyme: 2-methyl-6-solanyl-1,4-benzoquinone methyltransferase, encoded by MD03G1256900, MD11G1277500, MD13G1201900, MD16G1202200

Genes (27): MD01G1186400, MD01G1186700, MD01G1186900, MD03G1234800, MD09G1216600, MD10G1256800, MD10G1256900, MD13G1097300, MD16G1098400, MD17G1198700, MD17G1234900, MD17G1235000, MD03G1252200, MD11G1273800, MD05G1024100, MD05G1024200, MD09G1148400, MD13G1156600, MD17G1134800, MD02G1263700, MD07G1054500, MD12G1050300, MD14G1048800, MD03G1256900, MD11G1277500, MD13G1201900, MD16G1202200

This is the pathway superpathway of plastoquinol biosynthesis

Identifier: PWY-5864
Synonyms: superpathway of plastoquinone biosynthesis
Pathway class: Plastoquinol Biosynthesis
Sub-pathways: 4-hydroxyphenylpyruvate biosynthesis; nonaprenyl diphosphate biosynthesis I; plastoquinol-9 biosynthesis I
Linked pathways: L-tyrosine -> L-tyrosine Biosynthesis; geranyl diphosphate -> geranyl diphosphate biosynthesis; (2E,6E)-farnesyl diphosphate -> trans, trans-farnesyl diphosphate biosynthesis; chorismate -> chorismate biosynthesis I
Evidence in the reference record: computational

Summary (from the reference record of this pathway):
Plastoquinone, like ubiquinone, is a benzoquinone electron carrier. Plastoquinone is a member of the photosynthetic electron transport chain and is also a cofactor involved in the desaturation of phytoene in the synthesis of carotenoid, a photosynthetic pigment. It is found in higher plants, cyanobacteria and red, brown and green algae. Plastoquinone was isolated originally in in 1946 from alfalfa, but wasn't identified at the time. It was rediscovered in 1959 and its structure described in the same year (see [PMID 7022156]). The committed step in plastoquinone biosynthesis is condensation of homogentisate (providing the aromatic head) and solanesyl pyrophosphate (providing the hydrophobic prenyl tail). An analogous reaction is found in the pathway for vitamin E biosynthesis. There is some indication that the pathway for plastoquinone biosynthesis in cyanobacteria may be different than that of plants. Inactivation of the cyanobacterial 4-hydroxyphenylpyruvate dioxygenase, which catalyzes the conversion of p-hydroxyphenylpyruvate to homogentisate, while abolishing tocopherol biosynthesis, had no effect on the synthesis of plastoquinone [PMID 12123828]. This finding suggests that plastoquinone may be synthesized in cyanobacteria by a different pathway. However, such an alternative pathway has not been described.
